Heme A biosynthesis in Brevundimonas variabilis

Class: Porphyrin-containing compound metabolism. Proteins placed by automatic annotation (unreviewed entries).

Sub-pathway: heme A from heme O
Step 1 of 1: heme a synthase (EC 1.17.99.9). Genes: ctaA (GGR13_001109, A0A7W9FDS6)
  Fe(II)-heme o + 2 A + H2O = Fe(II)-heme a + 2 AH2 [RHEA:63388]
